Signaling by TGFBR3

Organism: Canis familiaris
Source: Reactome R-CFA-9839373

Inferred computationally, by protein orthology, from the curated human pathway; names of forms and residue numbers follow that pathway's proteins.

Parent pathway: Signaling by TGFB family members
Sub-pathways:
- TGFBR3 regulates FGF2 signaling
- TGFBR3 regulates activin signaling
- TGFBR3 PTM regulation
- TGFBR3 regulates TGF-beta signaling

Evidence (PubMed): 14672946, 11323414, 24216509, 21167215, 33149723, 20445084, 1556106, 12493742, 21871877, 8391934, 35310542, 11546783, 8106553, 31409900, 32583064, 12399463, 11278442, 15147205

Members (sub-pathways included) (22): A0A8I3NHF3, ACVR2A, APH1A, APH1B, ARRB1, ARRB2, INHA, INHBA, MMP14, MMP16, NCSTN, PSEN1, PSEN2, PSENEN, PTGER1, TGFB1, TGFB2, TGFBR1, TGFBR2, TGFBR3, TIMP1, TIMP2